Pyrimidine salvage in Acidothermus cellulolyticus 11B ATCC 43068

Genome GCF_000015025.1 (Actinomycetota); 5 of 11 orthologous groups present.

- SsnA, Cytosine deaminase (COG0402; EC 3.5.4.1): ACEL_RS05365 (WP_011719878.1, 451 aa)
  cytosine + H2O + H(+) = uracil + NH4(+)
- PyrR, Uracil phosphoribosyltransferase (COG2065; EC 2.4.2.9): ACEL_RS06700 (WP_011720137.1, 226 aa)
  UMP + diphosphate = 5-phospho-alpha-D-ribose 1-diphosphate + uracil
- NrdB, Ribonucleotide reductase beta subunit (COG0208; EC 1.17.4.1): ACEL_RS08885 (WP_011720560.1, 348 aa)
  a 2'-deoxyribonucleoside 5'-diphosphate + [thioredoxin]-disulfide + H2O = a ribonucleoside 5'-diphosphate + [thioredoxin]-dithiol
- NrdA, Ribonucleotide reductase alpha subunit (COG0209; EC 1.17.4.1): ACEL_RS07600 (WP_011720311.1, 1098 aa), ACEL_RS08880 (WP_083760558.1, 843 aa)
  a 2'-deoxyribonucleoside 5'-diphosphate + [thioredoxin]-disulfide + H2O = a ribonucleoside 5'-diphosphate + [thioredoxin]-dithiol
- URH1, Pyrimidine-specific ribonucleoside hydrolase (COG1957; EC 3.2.2.8): ACEL_RS07595 (WP_011720310.1, 311 aa)
  a pyrimidine ribonucleoside + H2O = a pyrimidine nucleobase + D-ribose
Not found in this genome: Cdd (COG0295), Upp (COG0035), Udk (COG0572), DeoA (COG0213), Tdk (COG1435), Udp (COG2820)
